# Thiamine metabolism - Corynebacterium minutissimum
KEGG pathway cmin00730
Organism: Corynebacterium minutissimum (Prokaryotes > Bacteria > Actinomycetota > Corynebacterium)
The steps and any description are KEGG's general ones. This genome's genes are matched to them by orthology.
Class: Metabolism > Metabolism of cofactors and vitamins

## Thiamine biosynthesis, prokaryotes, AIR (+ DXP/glycine) => TMP/TPP (module M00895, partly present)
1) Sulfur-carrier protein => Adenylyl-[sulfur-carrier protein]. Reaction R07459. No gene is listed for this step.
2) Adenylyl-[sulfur-carrier protein] => Thiocarboxy-[sulfur-carrier protein]. Reaction R07461. No gene is listed for this step.
3) New starting compound: Glycine => Iminoglycine. Glycine + Oxygen <=> Iminoglycine + Hydrogen peroxide (R07463, EC 1.4.3.19). Catalysed by glycine oxidase: thiO (NCTC10288_00906).
4) 1-Deoxy-D-xylulose 5-phosphate + Iminoglycine + Thiocarboxy-[sulfur-carrier protein] => 2-[(2R,5Z)-2-Carboxy-4-methylthiazol-5(2H)-ylidene]ethyl phosphate. 1-Deoxy-D-xylulose 5-phosphate + Iminoglycine + Thiocarboxy-[sulfur-carrier protein] <=> 2-[(2R,5Z)-2-Carboxy-4-methylthiazol-5(2H)-ylidene]ethyl phosphate + Sulfur-carrier protein + 2 H2O (R10247, EC 2.8.1.10). Catalysed by thiazole synthase: thiG (NCTC10288_00904).
5) 2-[(2R,5Z)-2-Carboxy-4-methylthiazol-5(2H)-ylidene]ethyl phosphate => 2-(2-Carboxy-4-methylthiazol-5-yl)ethyl phosphate. Reaction R09977. No gene is listed for this step.
6) New starting compound: Aminoimidazole ribotide => 4-Amino-2-methyl-5-(phosphooxymethyl)pyrimidine. Reaction R03472. No gene is listed for this step.
7) 4-Amino-2-methyl-5-(phosphooxymethyl)pyrimidine => 4-Amino-5-hydroxymethyl-2-methylpyrimidine diphosphate. ATP + 4-Amino-2-methyl-5-(phosphooxymethyl)pyrimidine <=> ADP + 4-Amino-5-hydroxymethyl-2-methylpyrimidine diphosphate (R04509, EC 2.7.4.7). Catalysed by hydroxymethylpyrimidine/phosphomethylpyrimidine kinase: thiD (NCTC10288_01228).
8) 4-Amino-5-hydroxymethyl-2-methylpyrimidine diphosphate + 2-(2-Carboxy-4-methylthiazol-5-yl)ethyl phosphate => Thiamin monophosphate. 4-Amino-5-hydroxymethyl-2-methylpyrimidine diphosphate + 2-(2-Carboxy-4-methylthiazol-5-yl)ethyl phosphate <=> Thiamin monophosphate + Diphosphate + CO2 (R10712, EC 2.5.1.3). Catalysed by thiamine-phosphate pyrophosphorylase: thiE (NCTC10288_00907).
9) Thiamin monophosphate => Thiamin diphosphate. ATP + Thiamin monophosphate <=> ADP + Thiamin diphosphate (R00617, EC 2.7.4.16). Catalysed by thiamine-monophosphate kinase: thiL (NCTC10288_01363).

## Thiamine salvage pathway, HMP/HET => TMP (module M00899, partly present)
1) 5-(2-Hydroxyethyl)-4-methylthiazole => 4-Methyl-5-(2-phosphooxyethyl)thiazole. Reaction R04448. No gene is listed for this step.
2) New starting compound: 4-Amino-5-hydroxymethyl-2-methylpyrimidine => 4-Amino-2-methyl-5-(phosphooxymethyl)pyrimidine. ATP + 4-Amino-5-hydroxymethyl-2-methylpyrimidine <=> ADP + 4-Amino-2-methyl-5-(phosphooxymethyl)pyrimidine (R03471, EC 2.7.1.49). Catalysed by hydroxymethylpyrimidine/phosphomethylpyrimidine kinase: thiD.
3) 4-Amino-2-methyl-5-(phosphooxymethyl)pyrimidine => 4-Amino-5-hydroxymethyl-2-methylpyrimidine diphosphate. Reaction R04509 (thiD), as in step 7 of module M00895.
4) 4-Amino-5-hydroxymethyl-2-methylpyrimidine diphosphate + 4-Methyl-5-(2-phosphooxyethyl)thiazole => Thiamin monophosphate. 4-Amino-5-hydroxymethyl-2-methylpyrimidine diphosphate + 4-Methyl-5-(2-phosphooxyethyl)thiazole <=> Diphosphate + Thiamin monophosphate (R03223, EC 2.5.1.3). Catalysed by thiamine-phosphate pyrophosphorylase: thiE.

## Further reactions
Thiamin monophosphate => Thiamine. Thiamin monophosphate + H2O <=> Thiamine + Orthophosphate (R02135, EC 3.1.3.1, 3.1.3.100). Catalysed by alkaline phosphatase: phoA_1 (NCTC10288_00068), phoA_2 (NCTC10288_01154), phoA_3 (NCTC10288_01155); ribosome biogenesis GTPase / thiamine phosphate phosphatase: rsgA (NCTC10288_01847).
Thiamin diphosphate => Thiamin monophosphate. Thiamin diphosphate + H2O <=> Thiamin monophosphate + Orthophosphate (R00615, EC 3.6.1.-). Catalysed by ribosome biogenesis GTPase / thiamine phosphate phosphatase: rsgA.
Thiamin diphosphate => Thiamin triphosphate. Thiamin diphosphate + ADP <=> Thiamin triphosphate + AMP (R11319, EC 2.7.4.3). Catalysed by adenylate kinase: adk (NCTC10288_02112).
D-Glyceraldehyde 3-phosphate + Pyruvate => 1-Deoxy-D-xylulose 5-phosphate. Pyruvate + D-Glyceraldehyde 3-phosphate <=> 1-Deoxy-D-xylulose 5-phosphate + CO2 (R05636, EC 2.2.1.7). Catalysed by 1-deoxy-D-xylulose-5-phosphate synthase: dxs (NCTC10288_01057).
[Enzyme]-cysteine + L-Cysteine => [Enzyme]-S-sulfanylcysteine. [Enzyme]-cysteine + L-Cysteine <=> [Enzyme]-S-sulfanylcysteine + L-Alanine (R07460, EC 2.8.1.7). Catalysed by cysteine desulfurase: iscS (NCTC10288_01446).
